EMBL GEMs Mycobacterium colombiense CECT 3035: Transport, Inner Membrane
Organism: Mycobacterium colombiense CECT 3035
97 reactions and 27 genes.
The model file names no subsystems; reactions are grouped by the subsystem or pathway that their identifiers have in BiGG, VMH, KEGG or MetaCyc, so a group may be only a fragment of its pathway.

1. 1,2 diacylglycerol transport via flipping (periplasm to cytoplasm, n-C12:0) (12DGR120tipp)
   1,2-Diacyl-sn-glycerol (didodecanoyl, n-C12:0) [periplasm] -> 1,2-Diacyl-sn-glycerol (didodecanoyl, n-C12:0) [cytosol]

2. 1,2 diacylglycerol transport via flipping (periplasm to cytoplasm, n-C14:0) (12DGR140tipp)
   1,2-Diacyl-sn-glycerol (ditetradecanoyl, n-C14:0) [periplasm] -> 1,2-Diacyl-sn-glycerol (ditetradecanoyl, n-C14:0) [cytosol]

3. 1,2 diacylglycerol transport via flipping (periplasm to cytoplasm, n-C16:1) (12DGR161tipp)
   1,2-Diacyl-sn-glycerol (dihexadec-9-enoyl, n-C16:1) [periplasm] -> 1,2-Diacyl-sn-glycerol (dihexadec-9-enoyl, n-C16:1) [cytosol]

4. 1,2 diacylglycerol transport via flipping (periplasm to cytoplasm, n-C18:0) (12DGR180tipp)
   1,2-Diacyl-sn-glycerol (dioctadecanoyl, n-C18:0) [periplasm] -> 1,2-Diacyl-sn-glycerol (dioctadecanoyl, n-C18:0) [cytosol]

5. 1,2 diacylglycerol transport via flipping (periplasm to cytoplasm, n-C18:1) (12DGR181tipp)
   1,2-Diacyl-sn-glycerol (dioctadec-11-enoyl, n-C18:1) [periplasm] -> 1,2-Diacyl-sn-glycerol (dioctadec-11-enoyl, n-C18:1) [cytosol]

6. 2-Acyl-sn-glycero-3-phosphatidate (n-C14:1) transporter via facilitated diffusion (periplasm) (2AGPA141tipp)
   2-tetradec-7-enoyl-sn-glycerol 3-phosphate [periplasm] -> 2-tetradec-7-enoyl-sn-glycerol 3-phosphate [cytosol]

7. 2-Acyl-sn-glycero-3-phosphoethanolamine (n-C12:0) transporter via facilitated diffusion (periplasm) (2AGPE120tipp)
   2-Acyl-sn-glycero-3-phosphoethanolamine (n-C12:0) [periplasm] -> 2-Acyl-sn-glycero-3-phosphoethanolamine (n-C12:0) [cytosol]

8. 2-Acyl-sn-glycero-3-phosphoethanolamine (n-C14:0) transporter via facilitated diffusion (periplasm) (2AGPE140tipp)
   2-Acyl-sn-glycero-3-phosphoethanolamine (n-C14:0) [periplasm] -> 2-Acyl-sn-glycero-3-phosphoethanolamine (n-C14:0) [cytosol]

9. 2-Acyl-sn-glycero-3-phosphoethanolamine (n-C14:1) transporter via facilitated diffusion (periplasm) (2AGPE141tipp)
   2-Acyl-sn-glycero-3-phosphoethanolamine (n-C14:1) [periplasm] -> 2-Acyl-sn-glycero-3-phosphoethanolamine (n-C14:1) [cytosol]

10. 2-Acyl-sn-glycero-3-phosphoethanolamine (n-C16:0) transporter via facilitated diffusion (periplasm) (2AGPE160tipp)
   2-Acyl-sn-glycero-3-phosphoethanolamine (n-C16:0) [periplasm] -> 2-Acyl-sn-glycero-3-phosphoethanolamine (n-C16:0) [cytosol]

11. 2-Acyl-sn-glycero-3-phosphoethanolamine (n-C16:1) transporter via facilitated diffusion (periplasm) (2AGPE161tipp)
   2-Acyl-sn-glycero-3-phosphoethanolamine (n-C16:1) [periplasm] -> 2-Acyl-sn-glycero-3-phosphoethanolamine (n-C16:1) [cytosol]

12. 2-Acyl-sn-glycero-3-phosphoethanolamine (n-C18:0) transporter via facilitated diffusion (periplasm) (2AGPE180tipp)
   2-Acyl-sn-glycero-3-phosphoethanolamine (n-C18:0) [periplasm] -> 2-Acyl-sn-glycero-3-phosphoethanolamine (n-C18:0) [cytosol]

13. 2-Acyl-sn-glycero-3-phosphoethanolamine (n-C18:1) transporter via facilitated diffusion (periplasm) (2AGPE181tipp)
   2-Acyl-sn-glycero-3-phosphoethanolamine (n-C18:1) [periplasm] -> 2-Acyl-sn-glycero-3-phosphoethanolamine (n-C18:1) [cytosol]

14. 2-Acyl-sn-glycero-3-phosphoglycerol (n-C12:0) transporter via facilitated diffusion (periplasm) (2AGPG120tipp)
   2-Acyl-sn-glycero-3-phosphoglycerol (n-C12:0) [periplasm] -> 2-Acyl-sn-glycero-3-phosphoglycerol (n-C12:0) [cytosol]

15. 2-Acyl-sn-glycero-3-phosphoglycerol (n-C14:0) transporter via facilitated diffusion (periplasm) (2AGPG140tipp)
   2-Acyl-sn-glycero-3-phosphoglycerol (n-C14:0) [periplasm] -> 2-Acyl-sn-glycero-3-phosphoglycerol (n-C14:0) [cytosol]

16. 2-Acyl-sn-glycero-3-phosphoglycerol (n-C14:1) transporter via facilitated diffusion (periplasm) (2AGPG141tipp)
   2-Acyl-sn-glycero-3-phosphoglycerol (n-C14:1) [periplasm] -> 2-Acyl-sn-glycero-3-phosphoglycerol (n-C14:1) [cytosol]

17. 2-Acyl-sn-glycero-3-phosphoglycerol (n-C16:0) transporter via facilitated diffusion (periplasm) (2AGPG160tipp)
   2-Acyl-sn-glycero-3-phosphoglycerol (n-C16:0) [periplasm] -> 2-Acyl-sn-glycero-3-phosphoglycerol (n-C16:0) [cytosol]

18. 2-Acyl-sn-glycero-3-phosphoglycerol (n-C16:1) transporter via facilitated diffusion (periplasm) (2AGPG161tipp)
   2-Acyl-sn-glycero-3-phosphoglycerol (n-C16:1) [periplasm] -> 2-Acyl-sn-glycero-3-phosphoglycerol (n-C16:1) [cytosol]

19. 2-Acyl-sn-glycero-3-phosphoglycerol (n-C18:0) transporter via facilitated diffusion (periplasm) (2AGPG180tipp)
   2-Acyl-sn-glycero-3-phosphoglycerol (n-C18:0) [periplasm] -> 2-Acyl-sn-glycero-3-phosphoglycerol (n-C18:0) [cytosol]

20. 2-Acyl-sn-glycero-3-phosphoglycerol (n-C18:1) transporter via facilitated diffusion (periplasm) (2AGPG181tipp)
   2-Acyl-sn-glycero-3-phosphoglycerol (n-C18:1) [periplasm] -> 2-Acyl-sn-glycero-3-phosphoglycerol (n-C18:1) [cytosol]

21. 4 hydroxyphenylacetate transport in via proton symport periplasm (4HOXPACt2pp)
   H+ [periplasm] + 4-Hydroxyphenylacetate [periplasm] -> H+ [cytosol] + 4-Hydroxyphenylacetate [cytosol]
   Genes: MCOL_RS13520 or MCOL_RS16655

22. Na+/Acetate symport (periplasm) (ACt4pp)
   Acetate [periplasm] + Sodium [periplasm] <-> Acetate [cytosol] + Sodium [cytosol]

23. L-arginine transport via ABC system (periplasm) (ARGabcpp), EC 3.6.3.21
   ATP [cytosol] + H2O [cytosol] + L-Arginine [periplasm] -> ADP [cytosol] + L-Arginine [cytosol] + H+ [cytosol] + Phosphate [cytosol]
   Genes: MCOL_RS10350 and MCOL_RS10355

24. Butanesulfonate transport via ABC system (periplasm) (BUTSO3abcpp)
   ATP [cytosol] + H2O [cytosol] + Butanesulfonate [periplasm] -> ADP [cytosol] + Butanesulfonate [cytosol] + H+ [cytosol] + Phosphate [cytosol]
   Genes: (MCOL_RS07775 and MCOL_RS19315 and WP_085977813.1) or (MCOL_RS10795 and MCOL_RS10815 and MCOL_RS19305) or (MCOL_RS10795 and MCOL_RS19315 and MCOL_RS19305)

25. Butyrate transport via proton symport, reversible (periplasm) (BUTt2rpp)
   Butyrate (n-C4:0) [periplasm] + H+ [periplasm] <-> Butyrate (n-C4:0) [cytosol] + H+ [cytosol]
   Genes: MCOL_RS25855

26. Benzoate transport in via proton symport (periplasm) (BZt1pp)
   H+ [periplasm] + Benzoate [periplasm] -> H+ [cytosol] + Benzoate [cytosol]
   Genes: MCOL_RS22390

27. Calcium transport via ABC system (periplasm) (CA2abcpp), EC 3.6.3.8
   ATP [cytosol] + H2O [cytosol] + Calcium [periplasm] -> ADP [cytosol] + Calcium [cytosol] + H+ [cytosol] + Phosphate [cytosol]
   Genes: MCOL_RS24865

28. CO2 transporter via diffusion (periplasm) (CO2tpp)
   CO2 [periplasm] <-> CO2 [cytosol]
   Genes: none (spontaneous)

29. L-carnitine outward transport (H+ antiport) (CRNt2rpp)
   L-Carnitine [periplasm] + H+ [periplasm] <-> L-Carnitine [cytosol] + H+ [cytosol]
   Genes: MCOL_RS10695

30. Crotonobetaine transport via ABC system (periplasm) (CTBTabcpp)
   ATP [cytosol] + H2O [cytosol] + Crotonobetaine [periplasm] -> ADP [cytosol] + Crotonobetaine [cytosol] + H+ [cytosol] + Phosphate [cytosol]

31. Cronobetaine outward transport (H+ antiport) (CTBTt2rpp)
   Crotonobetaine [periplasm] + H+ [periplasm] <-> Crotonobetaine [cytosol] + H+ [cytosol]
   Genes: MCOL_RS10695

32. Ethanesulfonate transport via ABC system (periplasm) (ETHSO3abcpp)
   ATP [cytosol] + H2O [cytosol] + Ethanesulfonate [periplasm] -> ADP [cytosol] + Ethanesulfonate [cytosol] + H+ [cytosol] + Phosphate [cytosol]
   Genes: (MCOL_RS07775 and MCOL_RS07780 and WP_085977813.1) or (MCOL_RS07775 and MCOL_RS19315 and WP_085977813.1) or (MCOL_RS10795 and MCOL_RS10815 and MCOL_RS19305)

33. Ethanol reversible transport via diffusion (periplasm) (ETOHtrpp)
   Ethanol [periplasm] <-> Ethanol [cytosol]
   Genes: none (spontaneous)

34. Iron (II) transport via ABC system (GTP) (periplasm) (FE2Gabcpp)
   GTP [cytosol] + H2O [cytosol] + Fe2+ [periplasm] -> Fe2+ [cytosol] + GDP [cytosol] + H+ [cytosol] + Phosphate [cytosol]
   Genes: era

35. Iron (III) transport via ABC system (GTP) (periplasm) (FE3Gabcpp)
   GTP [cytosol] + H2O [cytosol] + Fe3+ [periplasm] -> Fe3+ [cytosol] + GDP [cytosol] + H+ [cytosol] + Phosphate [cytosol]
   Genes: era

36. Enterochelin transport2 via ABC system periplasm (FEENTER2tpp)
   ATP [cytosol] + Enterochelin [cytosol] + H2O [cytosol] -> ADP [cytosol] + H+ [cytosol] + Phosphate [cytosol] + Enterochelin [periplasm]
   Genes: WP_080598653.1

37. Enterochelin transport (secretion) (FEENTERtpp)
   Enterochelin [cytosol] + H+ [periplasm] -> H+ [cytosol] + Enterochelin [periplasm]
   Genes: MCOL_RS19570

38. D-galactose transport in via proton symport (periplasm) (GALt2pp)
   D-Galactose [periplasm] + H+ [periplasm] -> D-Galactose [cytosol] + H+ [cytosol]
   Genes: WP_007768650.1

39. D-galacturonate transport via proton symport, reversible (periplasm) (GALURt2rpp)
   D-Galacturonate [periplasm] + H+ [periplasm] <-> D-Galacturonate [cytosol] + H+ [cytosol]
   Genes: WP_007772762.1

40. D-glucose transport in via proton symport (periplasm) (GLCt2pp)
   D-Glucose [periplasm] + H+ [periplasm] -> D-Glucose [cytosol] + H+ [cytosol]
   Genes: WP_007768650.1

41. D-glucuronate transport via proton symport, reversible (periplasm) (GLCURt2rpp)
   D-Glucuronate [periplasm] + H+ [periplasm] <-> D-Glucuronate [cytosol] + H+ [cytosol]
   Genes: WP_007772762.1

42. Glycine betaine transport via proton symport (periplasm) (GLYBt2pp)
   Glycine betaine [periplasm] + H+ [periplasm] -> Glycine betaine [cytosol] + H+ [cytosol]
   Genes: MCOL_RS10695

43. Glycerol transport via channel (periplasm) (GLYCtpp)
   Glycerol [cytosol] <-> Glycerol [periplasm]
   Genes: none (spontaneous)

44. Glutathione export via ABC system (cytoplasm to periplasm) (GTHRDabc2pp)
   ATP [cytosol] + Reduced glutathione [cytosol] + H2O [cytosol] -> ADP [cytosol] + H+ [cytosol] + Phosphate [cytosol] + Reduced glutathione [periplasm]
   Genes: MCOL_RS17250

45. Guanine transport via diffusion (periplasm) (GUAtpp)
   Guanine [periplasm] <-> Guanine [cytosol]

46. H2O transport via diffusion (periplasm) (H2Otpp)
   H2O [periplasm] <-> H2O [cytosol]
   Genes: none (spontaneous)

47. Hydrogen transport diffusion (periplasm) (H2tpp)
   H2 [periplasm] <-> H2 [cytosol]
   Genes: none (spontaneous)

48. Hexanoate transport via proton symport, reversible (periplasm) (HEXt2rpp)
   H+ [periplasm] + Hexanoate (n-C6:0) [periplasm] <-> H+ [cytosol] + Hexanoate (n-C6:0) [cytosol]
   Genes: MCOL_RS25855

49. Hypoxanthine transport (periplasm) (HYXNtpp)
   Hypoxanthine [periplasm] <-> Hypoxanthine [cytosol]

50. Isethionate transport via ABC system (periplasm) (ISETACabcpp)
   ATP [cytosol] + H2O [cytosol] + Isethionic acid [periplasm] -> ADP [cytosol] + H+ [cytosol] + Isethionic acid [cytosol] + Phosphate [cytosol]
   Genes: (MCOL_RS07775 and MCOL_RS07780 and WP_085977813.1) or (MCOL_RS07775 and MCOL_RS19315 and WP_085977813.1) or (MCOL_RS10795 and MCOL_RS10815 and MCOL_RS19305) or (MCOL_RS10795 and MCOL_RS19315 and MCOL_RS19305)

51. Lactose transport via proton symport (periplasm) (LCTStpp)
   H+ [periplasm] + Lactose [periplasm] <-> H+ [cytosol] + Lactose [cytosol]

52. L-leucine reversible transport via proton symport (periplasm) (LEUt2rpp)
   H+ [periplasm] + L-Leucine [periplasm] <-> H+ [cytosol] + L-Leucine [cytosol]

53. L-lysine transport via ABC system (periplasm) (LYSabcpp), EC 3.6.3.21
   ATP [cytosol] + H2O [cytosol] + L-Lysine [periplasm] -> ADP [cytosol] + H+ [cytosol] + L-Lysine [cytosol] + Phosphate [cytosol]
   Genes: MCOL_RS10350 and MCOL_RS10355

54. Methanol reversible transport via diffusion (periplasm) (MEOHtrpp)
   Methanol [periplasm] <-> Methanol [cytosol]
   Genes: none (spontaneous)

55. Manganese (Mn+2) transport in via proton symport (periplasm) (MNt2pp)
   H+ [periplasm] + Mn2+ [periplasm] -> H+ [cytosol] + Mn2+ [cytosol]
   Genes: WP_007777066.1

56. Methanesulfonate transport via ABC system (periplasm) (MSO3abcpp)
   ATP [cytosol] + H2O [cytosol] + Methanesulfonate [periplasm] -> ADP [cytosol] + H+ [cytosol] + Methanesulfonate [cytosol] + Phosphate [cytosol]
   Genes: (MCOL_RS07775 and MCOL_RS07780 and WP_085977813.1) or (MCOL_RS07775 and MCOL_RS19315 and WP_085977813.1) or (MCOL_RS10795 and MCOL_RS10815 and MCOL_RS19305)

57. Oxalate:Formate antiporter (periplasm) (OXFOt4pp)
   Formate [cytosol] + Oxalate [periplasm] <-> Oxalate [cytosol] + Formate [periplasm]

58. Phosphatidate transport via ABC system (n-C12:0, periplasm) (PA120abcpp)
   ATP [cytosol] + H2O [cytosol] + 1,2-didodecanoyl-sn-glycerol 3-phosphate [cytosol] -> ADP [cytosol] + H+ [cytosol] + Phosphate [cytosol] + 1,2-didodecanoyl-sn-glycerol 3-phosphate [periplasm]
   Genes: MCOL_RS17255 or MCOL_RS17250

59. Phosphatidate transport via ABC system (n-C14:0, periplasm) (PA140abcpp)
   ATP [cytosol] + H2O [cytosol] + 1,2-ditetradecanoyl-sn-glycerol 3-phosphate [cytosol] -> ADP [cytosol] + H+ [cytosol] + Phosphate [cytosol] + 1,2-ditetradecanoyl-sn-glycerol 3-phosphate [periplasm]
   Genes: MCOL_RS17255 or MCOL_RS17250

60. Phosphatidate transport via ABC system (n-C14:1, periplasm) (PA141abcpp)
   ATP [cytosol] + H2O [cytosol] + 1,2-ditetradec-7-enoyl-sn-glycerol 3-phosphate [cytosol] -> ADP [cytosol] + H+ [cytosol] + Phosphate [cytosol] + 1,2-ditetradec-7-enoyl-sn-glycerol 3-phosphate [periplasm]
   Genes: MCOL_RS17255 or MCOL_RS17250

61. Phosphatidate transport via ABC system (n-C16:1, periplasm) (PA161abcpp)
   ATP [cytosol] + H2O [cytosol] + 1,2-dihexadec-9-enoyl-sn-glycerol 3-phosphate [cytosol] -> ADP [cytosol] + H+ [cytosol] + Phosphate [cytosol] + 1,2-dihexadec-9-enoyl-sn-glycerol 3-phosphate [periplasm]
   Genes: MCOL_RS17255 or MCOL_RS17250

62. Phosphatidate transport via ABC system (n-C18:0, periplasm) (PA180abcpp)
   ATP [cytosol] + H2O [cytosol] + 1,2-dioctadecanoyl-sn-glycerol 3-phosphate [cytosol] -> ADP [cytosol] + H+ [cytosol] + Phosphate [cytosol] + 1,2-dioctadecanoyl-sn-glycerol 3-phosphate [periplasm]
   Genes: MCOL_RS17255 or MCOL_RS17250

63. Phosphatidate transport via ABC system (n-C18:1, periplasm) (PA181abcpp)
   ATP [cytosol] + H2O [cytosol] + 1,2-dioctadec-11-enoyl-sn-glycerol 3-phosphate [cytosol] -> ADP [cytosol] + H+ [cytosol] + Phosphate [cytosol] + 1,2-dioctadec-11-enoyl-sn-glycerol 3-phosphate [periplasm]
   Genes: MCOL_RS17255 or MCOL_RS17250

64. Phenylacetic acid transport via sodium symport MSF (PACt3)
   Sodium [periplasm] + Phenylacetic acid [periplasm] <-> Sodium [cytosol] + Phenylacetic acid [cytosol]

65. Phosphatidylethanolamine transport via ABC system (n-C12:0, periplasm) (PE120abcpp)
   ATP [cytosol] + H2O [cytosol] + Phosphatidylethanolamine (didodecanoyl, n-C12:0) [cytosol] -> ADP [cytosol] + H+ [cytosol] + Phosphate [cytosol] + Phosphatidylethanolamine (didodecanoyl, n-C12:0) [periplasm]
   Genes: MCOL_RS17255 or MCOL_RS17250

66. Phosphatidylethanolamine transport via ABC system (n-C14:0, periplasm) (PE140abcpp)
   ATP [cytosol] + H2O [cytosol] + Phosphatidylethanolamine (ditetradecanoyl, n-C14:0) [cytosol] -> ADP [cytosol] + H+ [cytosol] + Phosphate [cytosol] + Phosphatidylethanolamine (ditetradecanoyl, n-C14:0) [periplasm]
   Genes: MCOL_RS17255 or MCOL_RS17250

67. Phosphatidylethanolamine transport via ABC system (n-C14:1, periplasm) (PE141abcpp)
   ATP [cytosol] + H2O [cytosol] + Phosphatidylethanolamine (ditetradec-7-enoyl, n-C14:1) [cytosol] -> ADP [cytosol] + H+ [cytosol] + Phosphate [cytosol] + Phosphatidylethanolamine (ditetradec-7-enoyl, n-C14:1) [periplasm]
   Genes: MCOL_RS17255 or MCOL_RS17250

68. Phosphatidylethanolamine transport via ABC system (n-C16:0, periplasm) (PE160abcpp)
   ATP [cytosol] + H2O [cytosol] + Phosphatidylethanolamine (dihexadecanoyl, n-C16:0) [cytosol] -> ADP [cytosol] + H+ [cytosol] + Phosphate [cytosol] + Phosphatidylethanolamine (dihexadecanoyl, n-C16:0) [periplasm]
   Genes: MCOL_RS17255 or MCOL_RS17250

69. Phosphatidylethanolamine transport via ABC system (n-C16:1, periplasm) (PE161abcpp)
   ATP [cytosol] + H2O [cytosol] + Phosphatidylethanolamine (dihexadec-9enoyl, n-C16:1) [cytosol] -> ADP [cytosol] + H+ [cytosol] + Phosphate [cytosol] + Phosphatidylethanolamine (dihexadec-9enoyl, n-C16:1) [periplasm]
   Genes: MCOL_RS17255 or MCOL_RS17250

70. Phosphatidylethanolamine transport via ABC system (n-C18:0, periplasm) (PE180abcpp)
   ATP [cytosol] + H2O [cytosol] + Phosphatidylethanolamine (dioctadecanoyl, n-C18:0) [cytosol] -> ADP [cytosol] + H+ [cytosol] + Phosphate [cytosol] + Phosphatidylethanolamine (dioctadecanoyl, n-C18:0) [periplasm]
   Genes: MCOL_RS17255 or MCOL_RS17250

71. Phosphatidylethanolamine transport via ABC system (n-C18:1, periplasm) (PE181abcpp)
   ATP [cytosol] + H2O [cytosol] + Phosphatidylethanolamine (dioctadec-11-enoyl, n-C18:1) [cytosol] -> ADP [cytosol] + H+ [cytosol] + Phosphate [cytosol] + Phosphatidylethanolamine (dioctadec-11-enoyl, n-C18:1) [periplasm]
   Genes: MCOL_RS17255 or MCOL_RS17250

72. Phosphatidylglycerol transport via ABC system (n-C12:0, periplasm) (PG120abcpp)
   ATP [cytosol] + H2O [cytosol] + Phosphatidylglycerol (didodecanoyl, n-C12:0) [cytosol] -> ADP [cytosol] + H+ [cytosol] + Phosphate [cytosol] + Phosphatidylglycerol (didodecanoyl, n-C12:0) [periplasm]
   Genes: MCOL_RS17255 or MCOL_RS17250

73. Phosphatidylglycerol transport via ABC system (n-C14:0, periplasm) (PG140abcpp)
   ATP [cytosol] + H2O [cytosol] + Phosphatidylglycerol (ditetradecanoyl, n-C14:0) [cytosol] -> ADP [cytosol] + H+ [cytosol] + Phosphate [cytosol] + Phosphatidylglycerol (ditetradecanoyl, n-C14:0) [periplasm]
   Genes: MCOL_RS17255 or MCOL_RS17250

74. Phosphatidylglycerol transport via ABC system (n-C14:1, periplasm) (PG141abcpp)
   ATP [cytosol] + H2O [cytosol] + Phosphatidylglycerol (ditetradec-7-enoyl, n-C14:1) [cytosol] -> ADP [cytosol] + H+ [cytosol] + Phosphate [cytosol] + Phosphatidylglycerol (ditetradec-7-enoyl, n-C14:1) [periplasm]
   Genes: MCOL_RS17255 or MCOL_RS17250

75. Phosphatidylglycerol transport via ABC system (n-C16:0, periplasm) (PG160abcpp)
   ATP [cytosol] + H2O [cytosol] + Phosphatidylglycerol (dihexadecanoyl, n-C16:0) [cytosol] -> ADP [cytosol] + H+ [cytosol] + Phosphate [cytosol] + Phosphatidylglycerol (dihexadecanoyl, n-C16:0) [periplasm]
   Genes: MCOL_RS17255 or MCOL_RS17250

76. Phosphatidylglycerol transport via ABC system (n-C16:1, periplasm) (PG161abcpp)
   ATP [cytosol] + H2O [cytosol] + Phosphatidylglycerol (dihexadec-9-enoyl, n-C16:1) [cytosol] -> ADP [cytosol] + H+ [cytosol] + Phosphate [cytosol] + Phosphatidylglycerol (dihexadec-9-enoyl, n-C16:1) [periplasm]
   Genes: MCOL_RS17255 or MCOL_RS17250

77. Phosphatidylglycerol transport via ABC system (n-C18:0, periplasm) (PG180abcpp)
   ATP [cytosol] + H2O [cytosol] + Phosphatidylglycerol (dioctadecanoyl, n-C18:0) [cytosol] -> ADP [cytosol] + H+ [cytosol] + Phosphate [cytosol] + Phosphatidylglycerol (dioctadecanoyl, n-C18:0) [periplasm]
   Genes: MCOL_RS17255 or MCOL_RS17250

78. Phosphatidylglycerol transport via ABC system (n-C18:1, periplasm) (PG181abcpp)
   ATP [cytosol] + H2O [cytosol] + Phosphatidylglycerol (dioctadec-11-enoyl, n-C18:1) [cytosol] -> ADP [cytosol] + H+ [cytosol] + Phosphate [cytosol] + Phosphatidylglycerol (dioctadec-11-enoyl, n-C18:1) [periplasm]
   Genes: MCOL_RS17255 or MCOL_RS17250

79. Phosphatidylglycerophosphate transport via ABC system (n-C16:0, periplasm) (PGP160abcpp)
   ATP [cytosol] + H2O [cytosol] + Phosphatidylglycerophosphate (dihexadecanoyl, n-C16:0) [cytosol] -> ADP [cytosol] + H+ [cytosol] + Phosphate [cytosol] + Phosphatidylglycerophosphate (dihexadecanoyl, n-C16:0) [periplasm]
   Genes: MCOL_RS17255 or MCOL_RS17250

80. Protoheme transport via ABC system (periplasm) (PHEMEabcpp), EC 3.6.3.41
   ATP [cytosol] + H2O [cytosol] + Protoheme [cytosol] -> ADP [cytosol] + H+ [cytosol] + Phosphate [cytosol] + Protoheme [periplasm]

81. Na+/Propionate symporter (periplasm) (PPAt4pp)
   Sodium [periplasm] + Propionate (n-C3:0) [periplasm] -> Sodium [cytosol] + Propionate (n-C3:0) [cytosol]

82. L-proline reversible transport via proton symport (periplasm) (PROt2rpp)
   H+ [periplasm] + L-Proline [periplasm] <-> H+ [cytosol] + L-Proline [cytosol]
   Genes: MCOL_RS10695

83. Pyridoxamine import (PYDAMtpp)
   Pyridoxamine [periplasm] -> Pyridoxamine [cytosol]

84. Pyruvate reversible transport via proton symport (periplasm) (PYRt2rpp)
   H+ [periplasm] + Pyruvate [periplasm] <-> H+ [cytosol] + Pyruvate [cytosol]

85. Salmochelin S4 transport via ABC system periplasm (SALCHS4abcpp)
   ATP [cytosol] + H2O [cytosol] + Salmochelin-S4 [cytosol] -> ADP [cytosol] + H+ [cytosol] + Phosphate [cytosol] + Salmochelin-S4 [periplasm]
   Genes: WP_080598653.1

86. Shikimate transport in via proton symport (periplasm) (SKMt2pp)
   H+ [periplasm] + Shikimate [periplasm] -> H+ [cytosol] + Shikimate [cytosol]
   Genes: MCOL_RS00740 or MCOL_RS14535

87. Sulfoacetate transport via ABC system (periplasm) (SULFACabcpp)
   ATP [cytosol] + H2O [cytosol] + Sulfoacetate [periplasm] -> ADP [cytosol] + H+ [cytosol] + Phosphate [cytosol] + Sulfoacetate [cytosol]
   Genes: MCOL_RS07775 and MCOL_RS19315 and WP_085977813.1

88. Taurine transport via ABC system (periplasm) (TAURabcpp), EC 3.6.3.36
   ATP [cytosol] + H2O [cytosol] + Taurine [periplasm] -> ADP [cytosol] + H+ [cytosol] + Phosphate [cytosol] + Taurine [cytosol]
   Genes: (MCOL_RS07775 and MCOL_RS07780 and WP_085977813.1) or (MCOL_RS10795 and MCOL_RS10815 and MCOL_RS19305) or (MCOL_RS10795 and MCOL_RS19315 and MCOL_RS19305)

89. Toluene transport via diffusion (TOLtpp)
   Toluene [periplasm] <-> Toluene [cytosol]

90. UHBZ1t LPAREN pp RPAREN (UHBZ1t_pp)
   H+ [periplasm] + 4-Hydroxybenzoate [periplasm] <-> 4-Hydroxybenzoate [cytosol] + H+ [cytosol]
   Genes: MCOL_RS22390

91. Urea transport via facilitate diffusion (periplasm) (UREAtpp)
   Urea [periplasm] <-> Urea [cytosol]
   Genes: WP_007776528.1

92. L-valine reversible transport via proton symport (periplasm) (VALt2rpp)
   H+ [periplasm] + L-Valine [periplasm] <-> H+ [cytosol] + L-Valine [cytosol]

93. Vanillateproton symport transport (VANKpp)
   H+ [periplasm] + Vanillate [periplasm] <-> H+ [cytosol] + Vanillate [cytosol]

94. Arsenate reversible transport via symport (periplasm) (ASO4rt2rpp)
   H+ [periplasm] + Arsenate [periplasm] <-> Arsenate [cytosol] + H+ [cytosol]

95. Arsenate transporter via sodium antiport (periplasm) (ASO4t4pp)
   Arsenate [cytosol] + Sodium [periplasm] -> Sodium [cytosol] + Arsenate [periplasm]
   Genes: WP_007770481.1

96. D-carnitine outward transport (H+ antiport) (CRNDt2rpp)
   D-Carnitine [periplasm] + H+ [periplasm] <-> D-Carnitine [cytosol] + H+ [cytosol]
   Genes: MCOL_RS10695

97. L-carnitine/D-carnitine antiporter (periplasm) (CRNt8pp)
   D-Carnitine [cytosol] + L-Carnitine [periplasm] -> L-Carnitine [cytosol] + D-Carnitine [periplasm]